CTP biosynthesis via de novo pathway in Vallitalea pronyensis

Class: Pyrimidine metabolism. Proteins placed by automatic annotation (unreviewed entries).

Sub-pathway: UDP from UMP (UMPK route)
Step 1 of 1: UMP kinase (EC 2.7.4.22). Genes: pyrH (HZI73_13600, A0A8J8MKT8)
  UMP + ATP = UDP + ADP [RHEA:24400]

Sub-pathway: CTP from UDP
Step 2 of 2: CTP synthase (glutamine hydrolyzing) (EC 6.3.4.2). Genes: pyrG (HZI73_03530, A0A8J8MH61)
  UTP + L-glutamine + ATP + H2O = CTP + L-glutamate + ADP + phosphate + 2 H(+) [RHEA:26426]
  UTP + NH4(+) + ATP = CTP + ADP + phosphate + 2 H(+) [RHEA:16597]
  L-glutamine + H2O = L-glutamate + NH4(+) [RHEA:15889]
